Valine, leucine and isoleucine biosynthesis - Candidatus Lucifugimonas marina
KEGG pathway lmaj00290
Organism: Candidatus Lucifugimonas marina (Prokaryotes > Bacteria > Chloroflexota > Lucifugimonas)
Derived from the reference map by orthology, which does not show that the pathway is active here.
Only part of this genome's gene assignments is listed here.
Class: Metabolism > Amino acid metabolism

[Valine/isoleucine biosynthesis, pyruvate => valine / 2-oxobutanoate => isoleucine (module M00019, complete in this genome)]
1. Pyruvate => (S)-2-Acetolactate. (S)-2-Acetolactate + CO2 <=> 2 Pyruvate (R00226, EC 2.2.1.6). Catalysed by acetolactate synthase I/III small subunit: ilvN (GKN94_10855).
2. (S)-2-Acetolactate <=> 3-Hydroxy-3-methyl-2-oxobutanoic acid (R05071, EC 1.1.1.86). Catalysed by ketol-acid reductoisomerase: ilvC (GKN94_10850).
3. 3-Hydroxy-3-methyl-2-oxobutanoic acid <=> (R)-2,3-Dihydroxy-3-methylbutanoate. (R)-2,3-Dihydroxy-3-methylbutanoate + NADP+ <=> 3-Hydroxy-3-methyl-2-oxobutanoic acid + NADPH + H+ (R04440, EC 1.1.1.86). Catalysed by ketol-acid reductoisomerase: ilvC.
Alternative to steps 2-3: (S)-2-Acetolactate => (R)-2,3-Dihydroxy-3-methylbutanoate. (R)-2,3-Dihydroxy-3-methylbutanoate + NADP+ <=> (S)-2-Acetolactate + NADPH + H+ (R04439, EC 1.1.1.86). Catalysed by ketol-acid reductoisomerase: ilvC.
4. (R)-2,3-Dihydroxy-3-methylbutanoate => 3-Methyl-2-oxobutanoic acid. (R)-2,3-Dihydroxy-3-methylbutanoate <=> 3-Methyl-2-oxobutanoic acid + H2O (R04441, EC 4.2.1.9). Catalysed by dihydroxy-acid dehydratase: ilvD (GKN94_03545).
5. 3-Methyl-2-oxobutanoic acid => L-Valine. Reaction R01214.
6. New starting compound: 2-Oxobutanoate => (S)-2-Aceto-2-hydroxybutanoate. Pyruvate + 2-Oxobutanoate <=> (S)-2-Aceto-2-hydroxybutanoate + CO2 (R08648, EC 2.2.1.6). Catalysed by acetolactate synthase I/III small subunit: ilvN.
7. (S)-2-Aceto-2-hydroxybutanoate <=> (R)-3-Hydroxy-3-methyl-2-oxopentanoate (R05069, EC 1.1.1.86). Catalysed by ketol-acid reductoisomerase: ilvC.
8. (R)-3-Hydroxy-3-methyl-2-oxopentanoate <=> (R)-2,3-Dihydroxy-3-methylpentanoate. (R)-2,3-Dihydroxy-3-methylpentanoate + NADP+ <=> (R)-3-Hydroxy-3-methyl-2-oxopentanoate + NADPH + H+ (R05068, EC 1.1.1.86). Catalysed by ketol-acid reductoisomerase: ilvC.
9. (R)-2,3-Dihydroxy-3-methylpentanoate => (S)-3-Methyl-2-oxopentanoic acid. (R)-2,3-Dihydroxy-3-methylpentanoate <=> (S)-3-Methyl-2-oxopentanoic acid + H2O (R05070, EC 4.2.1.9). Catalysed by dihydroxy-acid dehydratase: ilvD.
10. (S)-3-Methyl-2-oxopentanoic acid => L-Isoleucine. Reaction R02199.

[Leucine biosynthesis, 2-oxoisovalerate => 2-oxoisocaproate (module M00432, complete in this genome)]
1. 3-Methyl-2-oxobutanoic acid + Acetyl-CoA => alpha-Isopropylmalate. Reaction R01213.
2. alpha-Isopropylmalate <=> (2R,3S)-3-Isopropylmalate. alpha-Isopropylmalate <=> 2-Isopropylmaleate + H2O (R03968, EC 4.2.1.33). Catalysed by 3-isopropylmalate/(R)-2-methylmalate dehydratase large subunit: leuC (GKN94_10840); 3-isopropylmalate/(R)-2-methylmalate dehydratase small subunit: leuD (GKN94_10830). Then: (2R,3S)-3-Isopropylmalate <=> 2-Isopropylmaleate + H2O (R04001, EC 4.2.1.33). Catalysed by 3-isopropylmalate/(R)-2-methylmalate dehydratase large subunit: leuC; 3-isopropylmalate/(R)-2-methylmalate dehydratase small subunit: leuD.
3. (2R,3S)-3-Isopropylmalate => 4-Methyl-2-oxopentanoate. (2R,3S)-3-Isopropylmalate + NAD+ <=> (2S)-2-Isopropyl-3-oxosuccinate + NADH + H+ (R04426, EC 1.1.1.85). Catalysed by 3-isopropylmalate dehydrogenase: leuB (GKN94_10825). Then: 4-Methyl-2-oxopentanoate + CO2 <=> (2S)-2-Isopropyl-3-oxosuccinate (R01652). Non-enzymatic.

[Isoleucine biosynthesis, pyruvate => 2-oxobutanoate (module M00535, partly present)]
1. Pyruvate => (R)-2-Methylmalate. Reaction R07399.
2. (R)-2-Methylmalate => 2-Methylmaleate. (R)-2-Methylmalate <=> 2-Methylmaleate + H2O (R03896, EC 4.2.1.35). Catalysed by 3-isopropylmalate/(R)-2-methylmalate dehydratase large subunit: leuC; 3-isopropylmalate/(R)-2-methylmalate dehydratase small subunit: leuD.
3. 2-Methylmaleate => D-erythro-3-Methylmalate. 2-Methylmaleate + H2O <=> D-erythro-3-Methylmalate (R03898, EC 4.2.1.35). Catalysed by 3-isopropylmalate/(R)-2-methylmalate dehydratase large subunit: leuC; 3-isopropylmalate/(R)-2-methylmalate dehydratase small subunit: leuD.
4. D-erythro-3-Methylmalate => 2-Oxobutanoate. 2-Oxobutanoate + CO2 + NADH + H+ <=> D-erythro-3-Methylmalate + NAD+ (R00994, EC 1.1.1.85). Catalysed by 3-isopropylmalate dehydrogenase: leuB.

[Modules complete in this genome]
Valine/isoleucine biosynthesis, pyruvate => valine / 2-oxobutanoate => isoleucine (M00019)
Isoleucine biosynthesis, threonine => 2-oxobutanoate => isoleucine (M00570)
Leucine biosynthesis, 2-oxoisovalerate => 2-oxoisocaproate (M00432)
